Organism: Hafnia alvei ATCC 51873
Category: Metabolic
Propagated by homology from PW000815

Reactions among these elements:
1. 2-Aminoacrylic acid => 2-iminopropanoate
2. 2-iminopropanoate + Water + Hydrogen Ion => Ammonium + Pyruvic acid
3. NAD + Coenzyme A + Pyruvic acid => Acetyl-CoA + Carbon dioxide + NADH

Proteins:
Aminodeoxychorismate synthase; Pyruvate kinase; Tryptophan synthase alpha chain

Genes in the diagram:
HMPREF0454_00705, HMPREF0454_01771

Compounds and other labels in the diagram:
(1S,2R)-1-C-(indol-3-yl)glycerol 3-phosphate; 1-(o-carboxyphenylamino)-1'-deoxyribulose 5'-phosphate; 2-Aminoacrylic acid; 2-Aminobenzoic acid; 2-iminopropanoate; Acetyl-CoA; Ammonium; Carbon dioxide; Chorismate; Coenzyme A; D-Glutamine; D-Glyceraldehyde 3-phosphate; Hydrogen Ion; Indole; L-Glutamic acid; L-Glutamine; L-Serine; L-Tryptophan;  N-(5-phosphoribosyl)-anthranilate; NAD; NADH; Phosphate; Phosphoribosyl pyrophosphate; Protein; Pyrophosphate; Pyruvic acid; Water

Summary:
The biosynthesis of L-tryptophan begins with L-glutamine interacting with a chorismate through a anthranilate synthase which results in a L-glutamic acid, a pyruvic acid, a hydrogen ion and a 2-aminobenzoic acid. The aminobenzoic acid interacts with a phosphoribosyl pyrophosphate through an anthranilate synthase component II resulting in a pyrophosphate and a N-(5-phosphoribosyl)-anthranilate. The latter compound is then metabolized by an indole-3-glycerol phosphate synthase / phosphoribosylanthranilate isomerase resulting in a 1-(o-carboxyphenylamino)-1-deoxyribulose 5'-phosphate. This compound then interacts with a hydrogen ion through a indole-3-glycerol phosphate synthase / phosphoribosylanthranilate isomerase resulting in the release of carbon dioxide, a water molecule and a (1S,2R)-1-C-(indol-3-yl)glycerol 3-phosphate. The latter compound then interacts with a D-glyceraldehyde 3-phosphate and an Indole. The indole interacts with an L-serine through a tryptophan synthase, β subunit dimer resulting in a water molecule and an L-tryptophan. The metabolism of L-tryptophan starts with L-tryptophan being dehydrogenated by a tryptophanase / L-cysteine desulfhydrase resulting in the release of a hydrogen ion, an Indole and a 2-aminoacrylic acid. The latter compound is isomerized into a 2-iminopropanoate. This compound then interacts with a water molecule and a hydrogen ion spontaneously resulting in the release of an Ammonium and a pyruvic acid. The pyruvic acid then interacts with a coenzyme A through a NAD driven pyruvate dehydrogenase complex resulting in the release of a NADH, a carbon dioxide and an Acetyl-CoA

Pathway: Tryptophan Metabolism (PW685011)